UMP biosynthesis via salvage pathway in Flavobacterium flevense

Class: Pyrimidine metabolism. Proteins placed by automatic annotation (unreviewed entries).

Sub-pathway: UMP from uridine
Step 1 of 1: uridine/cytidine kinase (EC 2.7.1.48). Genes: udk (FFL01_28450, A0A4Y4AYS3)
  cytidine + ATP = CMP + ADP + H(+) [RHEA:24674]
  uridine + ATP = UMP + ADP + H(+) [RHEA:16825]
